Organism: Prauserella rugosa. Proteins placed by automatic annotation (unreviewed entries).

Sub-pathway: pyridoxine 5'-phosphate from D-erythrose 4-phosphate
Step 3 of 5: phosphoserine transaminase (EC 2.6.1.52). Genes: serC (JD82_02811, A0A660CBK0)
  4-(phosphooxy)-L-threonine + 2-oxoglutarate = (R)-3-hydroxy-2-oxo-4-phosphooxybutanoate + L-glutamate [RHEA:16573]
  O-phospho-L-serine + 2-oxoglutarate = 3-phosphooxypyruvate + L-glutamate [RHEA:14329]

Pathway: pyridoxine 5'-phosphate biosynthesis (cofactor biosynthesis) in Prauserella rugosa.
